Organism: Dyella tabacisoli. Proteins placed by automatic annotation (unreviewed entries).

Sub-pathway: 7,8-diaminononanoate from 8-amino-7-oxononanoate (SAM route)
Step 1 of 1: adenosylmethionine--8-amino-7-oxononanoate transaminase (EC 2.6.1.62). Genes: bioA (DVJ77_05735, A0A369URH2)
  (8S)-8-amino-7-oxononanoate + S-adenosyl-L-methionine = S-adenosyl-4-methylsulfanyl-2-oxobutanoate + (7R,8S)-7,8-diammoniononanoate [RHEA:16861]

Sub-pathway: biotin from 7,8-diaminononanoate
Step 1 of 2: dethiobiotin synthase (EC 6.3.3.3). Genes: bioD (DVJ77_08190, A0A369UPH6)
  (7R,8S)-7,8-diammoniononanoate + CO2 + ATP = (4R,5S)-dethiobiotin + ADP + phosphate + 3 H(+) [RHEA:15805]
Step 2 of 2: biotin synthase (EC 2.8.1.6). Genes: bioB (DVJ77_15250, A0A369UJ90)
  (4R,5S)-dethiobiotin + (sulfur carrier)-SH + 2 reduced [2Fe-2S]-[ferredoxin] + 2 S-adenosyl-L-methionine = (sulfur carrier)-H + biotin + 2 5'-deoxyadenosine + 2 L-methionine + 2 oxidized [2Fe-2S]-[ferredoxin] [RHEA:22060]

Not placed at a step:
Member: malonyl-[acyl-carrier protein] O-methyltransferase (EC 2.1.1.197). Genes: bioC (DVJ77_15230, A0A369UM80)
  malonyl-[ACP] + S-adenosyl-L-methionine = malonyl-[ACP] methyl ester + S-adenosyl-L-homocysteine [RHEA:17105]
Member: 8-amino-7-oxononanoate synthase (EC 2.3.1.47). Genes: bioF (DVJ77_15245, A0A369UJV4)
  6-carboxyhexanoyl-[ACP] + L-alanine + H(+) = (8S)-8-amino-7-oxononanoate + holo-[ACP] + CO2 [RHEA:42288]

Pathway: biotin biosynthesis (cofactor biosynthesis) in Dyella tabacisoli.
